MapMan bin: Polyamine metabolism > polyamine conjugation
Species: Actinidia chinensis
Database: MapMan bin assignment (PLAZA 5.0)
Identifier: 8.4
Parent bin: Polyamine metabolism
Child terms with annotated genes: Polyamine metabolism > polyamine conjugation > spermidine hydroxycinnamoyl transferase (2); Polyamine metabolism > polyamine conjugation > polyamine N-acetyltransferase (NATA) (1)

Polyamine metabolism > polyamine conjugation > spermidine hydroxycinnamoyl transferase (2):
Actinidia01619 Actinidia12715

Polyamine metabolism > polyamine conjugation > polyamine N-acetyltransferase (NATA) (1):
- Actinidia22443
